A KEGG organism pathway
Organism: Salvelinus namaycush (lake trout) (Eukaryotes > Animals > Fishes > other Teleostei)
Derived from the reference map by orthology, which does not show that the pathway is active here.

Genes
120022463: sialidase-1-like [K01186; EC 3.2.1.18]
manba (120059800): beta-mannosidase [K01192; EC 3.2.1.25]
gba1 (120048680): lysosomal acid glucosylceramidase isoform X1 [K01201; EC 3.2.1.45]
120048861: lysosomal acid glucosylceramidase-like isoform X1 [K01201; EC 3.2.1.45]
fuca2 (120060514): plasma alpha-L-fucosidase [K01206; EC 3.2.1.51]
120042784: cytosolic endo-beta-N-acetylglucosaminidase-like [K01227; EC 3.2.1.96]
engase (120042790): cytosolic endo-beta-N-acetylglucosaminidase [K01227; EC 3.2.1.96]
zgc:153169 (120045616): N(4)-(Beta-N-acetylglucosaminyl)-L-asparaginase isoform X1 [K01444; EC 3.5.1.26]
aga (120048036): N(4)-(beta-N-acetylglucosaminyl)-L-asparaginase [K01444; EC 3.5.1.26]
glb1 (120052855): beta-galactosidase [K12309; EC 3.2.1.23]
120018089: lysosomal alpha-mannosidase-like [K12311; EC 3.2.1.24]
120018105: lysosomal alpha-mannosidase-like [K12311; EC 3.2.1.24]
120049463: epididymis-specific alpha-mannosidase-like [K12312; EC 3.2.1.24]
man2b2 (120049568): epididymis-specific alpha-mannosidase [K12312; EC 3.2.1.24]
neu4 (120018926): sialidase-4 [K12357; EC 3.2.1.18]
120021762: sialidase-3-like [K12357; EC 3.2.1.18]
120057270: sialidase-3-like isoform X1 [K12357; EC 3.2.1.18]
120020927: beta-hexosaminidase subunit beta-like isoform X1 [K12373; EC 3.2.1.52]
120026090: beta-hexosaminidase subunit beta-like isoform X1 [K12373; EC 3.2.1.52]
120039940: beta-hexosaminidase subunit alpha-like isoform X1 [K12373; EC 3.2.1.52]
hexd (120030020): hexosaminidase D [K14459; EC 3.2.1.52]
120040973: hexosaminidase D-like [K14459; EC 3.2.1.52]
120041097: hexosaminidase D-like [K14459; EC 3.2.1.52]
gba2 (120030367): non-lysosomal glucosylceramidase isoform X1 [K17108; EC 3.2.1.45]

This pathway is Other glycan degradation - Salvelinus namaycush (lake trout).
KEGG pathway snh00511
Class: Metabolism > Glycan biosynthesis and metabolism
